A KEGG organism pathway
Organism: Shewanella algae (Prokaryotes > Bacteria > other Gammaproteobacteria > Shewanella)
Derived from the reference map by orthology, which does not show that the pathway is active here.
Only part of this genome's gene assignments is listed here.

[Reactions]
- UDP-N-acetylmuramate => UDP-N-acetylmuramoyl-L-alanine. ATP + UDP-N-acetylmuramate + L-Alanine <=> ADP + Orthophosphate + UDP-N-acetylmuramoyl-L-alanine (R03193, EC 6.3.2.8). Catalysed by UDP-N-acetylmuramate--alanine ligase: BS332_09480.
- UDPMurNAc(oyl-L-Ala-D-gamma-Glu-L-Lys-D-Ala-D-Ala) + di-trans,poly-cis-Undecaprenyl phosphate => MurAc(oyl-L-Ala-D-gamma-Glu-L-Lys-D-Ala-D-Ala)-diphospho-undecaprenol. UDPMurNAc(oyl-L-Ala-D-gamma-Glu-L-Lys-D-Ala-D-Ala) + di-trans,poly-cis-Undecaprenyl phosphate <=> UMP + MurAc(oyl-L-Ala-D-gamma-Glu-L-Lys-D-Ala-D-Ala)-diphospho-undecaprenol (R05629, EC 2.7.8.13). Catalysed by phospho-N-acetylmuramoyl-pentapeptide-transferase: BS332_09460.
- UDP-N-acetylmuramoyl-L-alanyl-D-glutamate => UDP-N-acetylmuramoyl-L-alanyl-gamma-D-glutamyl-meso-2,6-diaminopimelate. ATP + UDP-N-acetylmuramoyl-L-alanyl-D-glutamate + meso-2,6-Diaminoheptanedioate <=> ADP + Orthophosphate + UDP-N-acetylmuramoyl-L-alanyl-gamma-D-glutamyl-meso-2,6-diaminopimelate (R02788, EC 6.3.2.13). Catalysed by UDP-N-acetylmuramoyl-L-alanyl-D-glutamate--2,6-diaminopimelate ligase: BS332_09450.
- UDP-N-acetylmuramoyl-L-alanyl-D-glutamyl-6-carboxy-L-lysyl-D-alanyl-D-alanine + di-trans,poly-cis-Undecaprenyl phosphate => Undecaprenyl-diphospho-N-acetylmuramoyl-L-alanyl-D-glutamyl-meso-2,6-diaminopimeloyl-D-alanyl-D-alanine. UDP-N-acetylmuramoyl-L-alanyl-D-glutamyl-6-carboxy-L-lysyl-D-alanyl-D-alanine + di-trans,poly-cis-Undecaprenyl phosphate <=> UMP + Undecaprenyl-diphospho-N-acetylmuramoyl-L-alanyl-D-glutamyl-meso-2,6-diaminopimeloyl-D-alanyl-D-alanine (R05630, EC 2.7.8.13). Catalysed by phospho-N-acetylmuramoyl-pentapeptide-transferase: BS332_09460.

[Other genes on the map]
- BS332_04960: penicillin-binding protein 1C [K05367; EC 2.4.99.28]

Name of this pathway: Peptidoglycan biosynthesis - Shewanella algae
KEGG pathway salg00550
Class: Metabolism > Glycan biosynthesis and metabolism
